Organism: Fragaria vesca subsp. Vesca
Source: Fvesca_vescaCyc enzyme list, placed on PMN pathways by enzyme name (computationally predicted pathway/genome database)

Steps:
1. H2O + agmatine => ammonium + N-carbamoylputrescine (EC 3.5.3.12)
   enzyme: agmatine deaminase, encoded by FvH4_5g13050
2. 2 H+ + N-carbamoylputrescine + H2O => putrescine + CO2 + ammonium (EC 3.5.1.53)
   enzyme: N-carbamoylputrescine amidohydrolase, encoded by FvH4_3g25110
3. S-adenosyl-L-methionine + H+ => S-adenosyl 3-(methylsulfanyl)propylamine + CO2 (EC 4.1.1.50)
   enzyme: S-adenosylmethionine decarboxylase, encoded by FvH4_6g45760, FvH4_4g13980, FvH4_4g28650, FvH4_6g10680
4. putrescine + S-adenosyl 3-(methylsulfanyl)propylamine => H+ + spermidine + S-methyl-5'-thioadenosine (EC 2.5.1.16)
   enzyme: spermidine synthase, encoded by FvH4_2g31200, FvH4_3g30430, FvH4_7g31820, FvH4_7g31860, FvH4_4g34680, FvH4_5g05120, FvH4_5g06050
5. spermidine + S-adenosyl 3-(methylsulfanyl)propylamine => H+ + spermine + S-methyl-5'-thioadenosine (EC 2.5.1.22)
   enzyme: spermine synthase, encoded by FvH4_7g31820
   follows step 3

Genes (13): FvH4_5g13050, FvH4_3g25110, FvH4_6g45760, FvH4_4g13980, FvH4_4g28650, FvH4_6g10680, FvH4_2g31200, FvH4_3g30430, FvH4_7g31820, FvH4_7g31860, FvH4_4g34680, FvH4_5g05120, FvH4_5g06050

Pathway name: superpathway of polyamine biosynthesis

Identifier: PWYQT-94
Pathway class: Amide, Amidine, Amine, and Polyamine Biosynthesis
Sub-pathways: spermine biosynthesis; spermidine biosynthesis I
Linked pathways: L-arginine -> urea cycle -> L-arginine biosynthesis II (acetyl cycle)
Evidence in the reference record: computational

Summary (from the reference record of this pathway):
General Information: The polyamines (the most common of which are putrescine, spermidine and spermine) are a group of positively charged organic polycations that are involved in many biological processes, including binding to nucleic acids, stabilizing membranes, and stimulating several enzymes. In plants, polyamines have been involved in senescence and morphogenesis [PMID 11537482]. Their specific molecular functions in vivo are however not yet fully understood. putrescine and spermidine are found in all life forms, and spermine is found mostly in eukaryotes. putrescine is formed from L-arginine by arginine decarboxylase (ADC) (this pathway or, putatively, via putrescine biosynthesis I). [Note: putrescine can also be formed directly from L-ornithine by ornithine decarboxylase (ODC; EC 4.1.1.7). However, it has been shown in the literature that Arabidopsis thaliana most likely lacks enzymes catalyzing reaction EC 4.1.1.17 [PMID 11576438] (but is present in other plant species).] There are two flavors of the ADC pathway. In both cases L-arginine is first converted to agmatine by a biosynthetic arginine decarboxylase. However, in enterobacteria and mycobacteria agmatine is converted directly to putrescine by the enzyme agmatinase (this pathway), while in higher plants, Pseudomonas spp., Aeromonas spp., and lactic bacteria, agmatine is first hydrolyzed by agmatine deiminase into N-carbamoylputrescine and ammonia, and putrescine is formed by removal of the ureido group from N-carbamoylputrescine by the enzyme N-carbamoylputrescine amidohydrolase (this pathway). spermidine and spermine are formed by the addition of a propylamine moiety to putrescine and spermidine, catalyzed by aminopropyltransferases termed spermidine and spermine synthase, respectively. The propylamine group is transferred from S-adenosyl 3-(methylthio)propylamine, which is produced by the action of the pyruvoyl-containing enzyme adenosylmethionine decarboxylase. The other product of the aminopropyltransferase reaction is S-methyl-5'-thioadenosine (MTA), which is recycled back to L-methionine. Although, in Arabidopsis, several enzyme have been predicted to have agmanitase activity, allowing the direct conversion of agmatine into putrescine, their activity remains to be confirmed.
